Polypeptide chain elongation in Streptomyces palmae

Class: Protein biosynthesis. Proteins placed by automatic annotation (unreviewed entries).

Other members. Genes: efp (E4099_03695, A0A4Z0HII5)
